EMBL GEMs Ruegeria halocynthiae MOLA R1 13b: Histidine metabolism
Organism: Ruegeria halocynthiae MOLA R1 13b
17 reactions and 19 genes.
The model file names no subsystems; reactions are grouped by the subsystem or pathway that their identifiers have in BiGG, VMH, KEGG or MetaCyc, so a group may be only a fragment of its pathway.

1. Allantoate amidinohydrolase  reversible (ALLTAHr), EC 3.5.3.4
   Allantoate + H2O <=> (-)-Ureidoglycolate + Urea  (cytosol)

2. Phosphoribosylpyrophosphate synthetase (PRPPS), EC 2.7.6.1
   ATP + Alpha-D-Ribose 5-phosphate <=> AMP + H+ + 5-Phospho-alpha-D-ribose 1-diphosphate  (cytosol)
   Genes: WP_037308548.1

3. ATP phosphoribosyltransferase (ATPPRT), EC 2.4.2.17
   ATP + 5-Phospho-alpha-D-ribose 1-diphosphate => Diphosphate + 1-(5-Phosphoribosyl)-ATP  (cytosol)
   Genes: WP_037308640.1

4. Phosphoribosyl-ATP pyrophosphatase (PRATPP), EC 3.6.1.31
   H2O + 1-(5-Phosphoribosyl)-ATP => H+ + Diphosphate + 1-(5-Phosphoribosyl)-AMP  (cytosol)
   Genes: WP_037306913.1 or WP_037308090.1

5. Phosphoribosyl-AMP cyclohydrolase (PRAMPC), EC 3.5.4.19
   H2O + 1-(5-Phosphoribosyl)-AMP => 1-(5-Phosphoribosyl)-5-[(5-phosphoribosylamino)methylideneamino]imidazole-4-carboxamide  (cytosol)
   Genes: WP_037306913.1 or WP_037308090.1

6. 1-(5-phosphoribosyl)-5-[(5-phosphoribosylamino)methylideneamino)imidazole-4-carboxamide isomerase (PRMICI), EC 5.3.1.16
   1-(5-Phosphoribosyl)-5-[(5-phosphoribosylamino)methylideneamino]imidazole-4-carboxamide <=> 5-[(5-phospho-1-deoxyribulos-1-ylamino)methylideneamino]-1-(5-phosphoribosyl)imidazole-4-carboxamide  (cytosol)
   Genes: WP_037308082.1 or WP_037309916.1

7. Imidazole-glycerol-3-phosphate synthase (IG3PS), EC 4.1.3.-
   L-Glutamine + 5-[(5-phospho-1-deoxyribulos-1-ylamino)methylideneamino]-1-(5-phosphoribosyl)imidazole-4-carboxamide => 5-Amino-1-(5-Phospho-D-ribosyl)imidazole-4-carboxamide + D-erythro-1-(Imidazol-4-yl)glycerol 3-phosphate + L-Glutamate + H+  (cytosol)
   Genes: WP_037308076.1 and WP_037308088.1

8. Imidazoleglycerol-phosphate dehydratase (IGPDH), EC 4.2.1.19
   D-erythro-1-(Imidazol-4-yl)glycerol 3-phosphate => H2O + 3-(Imidazol-4-yl)-2-oxopropyl phosphate  (cytosol)
   Genes: WP_037308073.1

9. Histidinol-phosphate transaminase (HSTPT), EC 2.6.1.9
   L-Glutamate + 3-(Imidazol-4-yl)-2-oxopropyl phosphate => 2-Oxoglutarate + L-Histidinol phosphate  (cytosol)
   Genes: WP_037308595.1

10. Histidinol-phosphatase (HISTP), EC 3.1.3.15
   H2O + L-Histidinol phosphate => L-Histidinol + Phosphate  (cytosol)
   Genes: WP_037308365.1

11. Histidinol dehydrogenase (HISTD), EC 1.1.1.23
   H2O + L-Histidinol + 2 NAD+ => 3 H+ + L-Histidine + 2 NADH  (cytosol)
   Genes: WP_037308770.1 or WP_037309063.1 or WP_037311600.1

12. Histidase r (HISDr), EC 4.3.1.3
   L-Histidine => Ammonium + Urocanate  (cytosol)
   Genes: WP_037315338.1

13. Urocanase (URCN), EC 4.2.1.49
   H2O + Urocanate => 4-Imidazolone-5-propanoate  (cytosol)
   Genes: WP_037315331.1

14. Imidazolonepropionase (IZPN), EC 3.5.2.7
   H2O + 4-Imidazolone-5-propanoate => H+ + N-Formimidoyl-L-glutamate  (cytosol)
   Genes: WP_037315341.1

15. Formimidoylglutamase (FGLU), EC 3.5.3.8
   H+ + H2O + N-Formimidoyl-L-glutamate => L-Glutamate + Formamide  (cytosol)

16. FORGLUIH, EC 3.5.3.13
   2 H+ + H2O + N-Formimidoyl-L-glutamate => Ammonia + N-Formyl-L-glutamate  (cytosol)
   Genes: WP_037315343.1

17. N-Formyl-L-glutamate amidohydrolase (NFORGLUAH), EC 3.5.1.68
   H2O + N-Formyl-L-glutamate => Formate + L-Glutamate + 2 H+  (cytosol)
   Genes: WP_037315335.1

Genes: WP_037308640.1, WP_037315343.1, WP_037315338.1, WP_037308770.1, WP_037309063.1, WP_037311600.1, WP_037308365.1, WP_037308595.1, WP_037308076.1, WP_037308088.1, WP_037308073.1, WP_037315341.1, WP_037315335.1, WP_037306913.1, WP_037308090.1, WP_037308082.1, WP_037309916.1, WP_037308548.1, WP_037315331.1